Pathway: Degradation of flavonoids - Xanthomonas euroxanthea
KEGG pathway xeu00946
Organism: Xanthomonas euroxanthea (Prokaryotes > Bacteria > other Gammaproteobacteria > Xanthomonas)
Genes are placed on KEGG's reference pathway by orthology. The organism may not use every step.
Class: Metabolism > Biosynthesis of other secondary metabolites

Flavonoids are polyphenolic compounds with the C6-C3-C6 skeleton structure. Natural flavonoids, including their O-glycoside and C-glycoside forms, are synthesized as plant secondary metabolites and thus ubiquitously found in foods of plant origin. Because of the potential health benefits of dietary flavonoids, there has been much interest in characterizing the involvement of gut microbiome and identifying key metabolites and their interactions. For example, equol metabolized from soy products is known to have estrogenic activity.

Reactions
Daidzin => Daidzein. Daidzin + H2O <=> Daidzein + beta-D-Glucose (R13051, EC 3.2.1.21). Catalysed by beta-glucosidase: XSP_000465, XSP_001200, XSP_001484, XSP_001892, XSP_002989, XSP_003671, XSP_003976.
Genistin => Genistein. Genistin + H2O <=> Genistein + beta-D-Glucose (R13052, EC 3.2.1.21). Catalysed by beta-glucosidase: XSP_000465, XSP_001200, XSP_001484, XSP_001892, XSP_002989, XSP_003671, XSP_003976.
Isoquercitrin => Quercetin. Isoquercitrin + H2O <=> Quercetin + beta-D-Glucose (R13065, EC 3.2.1.21). Catalysed by beta-glucosidase: XSP_000465, XSP_001200, XSP_001484, XSP_001892, XSP_002989, XSP_003671, XSP_003976.
Naringenin 7-O-beta-D-glucoside => Naringenin. Naringenin 7-O-beta-D-glucoside + H2O <=> Naringenin + beta-D-Glucose (R13081, EC 3.2.1.21). Catalysed by beta-glucosidase: XSP_000465, XSP_001200, XSP_001484, XSP_001892, XSP_002989, XSP_003671, XSP_003976.

Compounds on the reference map, across all species
Oxaloacetate; Quercetin; Naringenin; 4-Hydroxyphenylacetate; Phloretin; Dihydrokaempferol; 3,4-Dihydroxyphenylacetate; Apigenin; Luteolin; Taxifolin; Phloretate; Phloroglucinol; Isoquercitrin; Rutin; Eriodictyol; Kaempferol; Genistein; Naringenin 7-O-beta-D-glucoside; Genistin; Naringin; Daidzein; Daidzin; 3,4-Dihydroxyphenylpropanoate; Puerarin; 4-Hydroxycinnamoylmethane; Equol; Dihydrogenistein; Alphitonin; Maesopsin; (R)-Dihydrodaidzein; (S)-Dihydrodaidzein; (3S,4R)-Tetrahydrodaidzein; O-Desmethylangolensin; 6'-Hydroxy-O-desmethylangolensin; 3-Hydroxyphloretin; 5,7,8-Trihydroxy-2-(4-hydroxyphenyl)-2,3-dihydro-4H-chromen-4-one; (2E,4E)-2,4-Dihydroxy-4-[6-(4-hydroxyphenyl)-2,4-dioxodihydro-2H-pyran-3(4H)-ylidene]but-2-enoate; 5-(4-Hydroxyphenyl)-3-oxovalero-delta-lactone; 5-Hydroxy-5-(4-hydroxyphenyl)-3-oxopentanoate; 4-Hydroxy-4-(4-hydroxyphenyl)-butan-2-one

Related pathways
Citrate cycle (TCA cycle)
